Organism: Microbacterium trichothecenolyticum. Proteins placed by automatic annotation (unreviewed entries).

Member: 7,8-didemethyl-8-hydroxy-5-deazariboflavin synthase (EC 4.3.1.32). Genes: mqnE (RS82_01813, A0A0M2HF02)
  5-amino-5-(4-hydroxybenzyl)-6-(D-ribitylimino)-5,6-dihydrouracil + S-adenosyl-L-methionine = 7,8-didemethyl-8-hydroxy-5-deazariboflavin + 5'-deoxyadenosine + L-methionine + NH4(+) + H(+) [RHEA:55204]

Pathway: coenzyme F0 biosynthesis (cofactor biosynthesis) in Microbacterium trichothecenolyticum.
